Starch and sucrose metabolism - Puntigrus tetrazona (Sumatra barb)
KEGG pathway ptet00500
Organism: Puntigrus tetrazona (Sumatra barb) (Eukaryotes > Animals > Fishes > Cypriniformes)
The steps and any description are KEGG's general ones. This genome's genes are matched to them by orthology.
Class: Metabolism > Carbohydrate metabolism

Glycogen biosynthesis, glucose-1P => glycogen/starch (module M00854, complete in this genome):
(1) D-Glucose 1-phosphate => UDP-glucose. UTP + D-Glucose 1-phosphate <=> Diphosphate + UDP-glucose (R00289, EC 2.7.7.9). Catalysed by UTP--glucose-1-phosphate uridylyltransferase: ugp2a (122345635), ugp2b (122361920).
(2) UDP-glucose => Amylose. UDP-glucose + Amylose <=> UDP + Amylose (R00292, EC 2.4.1.11). Catalysed by glycogen synthase: gys1 (122335711), gys2 (122342934); glycogenin: gyg1a (122328923), gyg1b (122329890), gyg2 (122345608), 122361723.
(3) From the substrate of step 1: D-Glucose 1-phosphate => ADP-glucose. Reaction R00948. No gene is listed for this step.
(4) ADP-glucose => Amylose. Reaction R02421. No gene is listed for this step.
(5) Amylose <=> Starch (R02110, EC 2.4.1.18). Catalysed by 1,4-alpha-glucan branching enzyme: gbe1a (122352418), gbe1b (122358925).

Glycogen degradation, glycogen => glucose-6P (module M00855, complete in this genome):
(1) Starch => D-Glucose 1-phosphate. Starch + Orthophosphate <=> Amylose + D-Glucose 1-phosphate (R02111, EC 2.4.1.1). Catalysed by glycogen phosphorylase: pygma (122326087), pygmb (122349242), pygl (122357141), pygb (122362229); glycogen debranching enzyme: 122329716, agla (122360388).
(2) D-Glucose 1-phosphate <=> D-Glucose 6-phosphate (R08639, EC 5.4.2.2). Catalysed by phosphoglucomutase: pgm1 (122347090), 122358138.

Further reactions:
- D-Glucose => D-Glucose 6-phosphate. ATP + D-Glucose <=> ADP + D-Glucose 6-phosphate (R00299, EC 2.7.1.1, 2.7.1.2). Catalysed by hexokinase: hk2 (122345156), hkdc1 (122356180), hk1 (122356181); glucokinase: gck (122350055).
- D-Glucose 6-phosphate => D-Glucose. D-Glucose 6-phosphate + H2O <=> D-Glucose + Orthophosphate (R00303, EC 3.1.3.9). Catalysed by glucose-6-phosphatase: g6pc3 (122333390), g6pc1b (122341418), g6pc1a.2 (122355590), g6pc1a.1 (122355593).
- alpha,alpha-Trehalose => D-Glucose. alpha,alpha-Trehalose + H2O <=> 2 D-Glucose (R00010, EC 3.2.1.28). Catalysed by alpha,alpha-trehalase: treh (122362668).
- D-Glucose 6-phosphate <=> D-Fructose 6-phosphate (R00771, EC 5.3.1.9). Catalysed by glucose-6-phosphate isomerase: gpib (122323083), gpia (122330803).
- D-Glucose 1-phosphate => alpha-D-Glucose 1,6-bisphosphate. 3-Phospho-D-glyceroyl phosphate + D-Glucose 1-phosphate <=> 3-Phospho-D-glycerate + alpha-D-Glucose 1,6-bisphosphate (R01660, EC 2.7.1.106). Catalysed by glucose-1,6-bisphosphate synthase: pgm2l1 (122359475), 122359498.
- Cellobiose => D-Glucose. Cellobiose + H2O <=> 2 D-Glucose (R00306, EC 3.2.1.21). Catalysed by beta-glucosidase: gba3 (122348137).
- Cellodextrin => Cellobiose + D-Glucose. Cellodextrin + (n-2) H2O <=> (n-2) D-Glucose + Cellobiose (R02887, EC 3.2.1.21). Catalysed by beta-glucosidase: gba3.
- Starch => D-Glucose. Starch + H2O <=> D-Glucose + Starch (R01790, EC 3.2.1.3). Catalysed by maltase-glucoamylase: 122323148, 122335490.
- Starch <=> Dextrin + Maltose (R02112, EC 3.2.1.1). Catalysed by alpha-amylase: 122333683, amy2a (122355617), amy2al2 (122361587), amy2al1 (122361679).
- Maltose => D-Glucose. Maltose + H2O <=> 2 D-Glucose (R00028, EC 3.2.1.20). Catalysed by maltase-glucoamylase: 122323148, 122335490; lysosomal alpha-glucosidase: gaa (122342028), gaa2 (122346815); neutral alpha-glucosidase C: ganc (122362107).
- Dextrin => D-Glucose. Dextrin + H2O <=> D-Glucose + Dextrin (R01791, EC 3.2.1.3). Catalysed by maltase-glucoamylase: 122323148, 122335490.
- Maltodextrin => Maltose. Maltodextrin + H2O <=> Maltose (R11262, EC 3.2.1.1). Catalysed by alpha-amylase: 122333683, amy2a, amy2al2, amy2al1.
- UDP-glucose => D-Glucose 1-phosphate. UDP-glucose + H2O <=> UMP + D-Glucose 1-phosphate (R00287, EC 3.6.1.9). Catalysed by ectonucleotide pyrophosphatase/phosphodiesterase family member 1/3: 122324475, 122335244.
- Sucrose => D-Glucose + D-Fructose. Sucrose + H2O <=> D-Fructose + D-Glucose (R00801, EC 3.2.1.20). Catalysed by maltase-glucoamylase: 122323148, 122335490; lysosomal alpha-glucosidase: gaa, gaa2; neutral alpha-glucosidase C: ganc.
- D-Fructose => D-Fructose 6-phosphate. ATP + D-Fructose <=> ADP + D-Fructose 6-phosphate (R00760, EC 2.7.1.1). Catalysed by hexokinase: hk2, hkdc1, hk1.
- beta-D-Glucoside => D-Glucose. beta-D-Glucoside + H2O <=> D-Glucose + ROH (R03527, EC 3.2.1.21). Catalysed by beta-glucosidase: gba3.

Other genes on the map:
- pgm2 (122351468): phosphoglucomutase-2 [K15779; EC 5.4.2.2, 5.4.2.7]

Modules complete in this genome:
- Glycogen degradation, glycogen => glucose-6P (M00855)
- Glycogen biosynthesis, glucose-1P => glycogen/starch (M00854)
